IMP biosynthesis via de novo pathway in Sphingomonas cavernae

Class: Purine metabolism. Proteins placed by automatic annotation (unreviewed entries).

Sub-pathway: IMP from 5-formamido-1-(5-phospho-D-ribosyl)imidazole-4-carboxamide
Step 1 of 1: IMP cyclohydrolase (EC 3.5.4.10); phosphoribosylaminoimidazolecarboxamide formyltransferase (EC 2.1.2.3). Genes: purH (D3876_02545, A0A418WPV2)
  IMP + H2O = 5-formamido-1-(5-phospho-D-ribosyl)imidazole-4-carboxamide [RHEA:18445]
  (6R)-10-formyltetrahydrofolate + 5-amino-1-(5-phospho-beta-D-ribosyl)imidazole-4-carboxamide = 5-formamido-1-(5-phospho-D-ribosyl)imidazole-4-carboxamide + (6S)-5,6,7,8-tetrahydrofolate [RHEA:22192]

Sub-pathway: N(1)-(5-phospho-D-ribosyl)glycinamide from 5-phospho-alpha-D-ribose 1-diphosphate
Step 1 of 2: amidophosphoribosyltransferase (EC 2.4.2.14). Genes: purF (D3876_01430, A0A418WPA1)
  5-phospho-beta-D-ribosylamine + L-glutamate + diphosphate = 5-phospho-alpha-D-ribose 1-diphosphate + L-glutamine + H2O [RHEA:14905]
Step 2 of 2: phosphoribosylamine--glycine ligase (EC 6.3.4.13). Genes: purD (D3876_03185, A0A418WQ37)
  5-phospho-beta-D-ribosylamine + glycine + ATP = N(1)-(5-phospho-beta-D-ribosyl)glycinamide + ADP + phosphate + H(+) [RHEA:17453]

Sub-pathway: N(2)-formyl-N(1)-(5-phospho-D-ribosyl)glycinamide from N(1)-(5-phospho-D-ribosyl)glycinamide (10-formyl THF route)
Step 1 of 1: phosphoribosylglycinamide formyltransferase 1 (EC 2.1.2.2). Genes: purN (D3876_13065, A0A418WM44)
  N(1)-(5-phospho-beta-D-ribosyl)glycinamide + (6R)-10-formyltetrahydrofolate = N(2)-formyl-N(1)-(5-phospho-beta-D-ribosyl)glycinamide + (6S)-5,6,7,8-tetrahydrofolate + H(+) [RHEA:15053]

Sub-pathway: 5-amino-1-(5-phospho-D-ribosyl)imidazole from N(2)-formyl-N(1)-(5-phospho-D-ribosyl)glycinamide
Step 1 of 2: phosphoribosylformylglycinamidine synthase (EC 6.3.5.3). Genes: purL (D3876_09785, A0A418WKF0), purS (D3876_10620, A0A418WKW9)
  N(2)-formyl-N(1)-(5-phospho-beta-D-ribosyl)glycinamide + L-glutamine + ATP + H2O = 2-formamido-N(1)-(5-O-phospho-beta-D-ribosyl)acetamidine + L-glutamate + ADP + phosphate + H(+) [RHEA:17129]
Step 1 of 2: phosphoribosylformylglycinamidine synthase (EC 6.3.5.3); glutaminase (EC 3.5.1.2). Genes: purQ (D3876_10615, A0A418WLD1)
  N(2)-formyl-N(1)-(5-phospho-beta-D-ribosyl)glycinamide + L-glutamine + ATP + H2O = 2-formamido-N(1)-(5-O-phospho-beta-D-ribosyl)acetamidine + L-glutamate + ADP + phosphate + H(+) [RHEA:17129]
  L-glutamine + H2O = L-glutamate + NH4(+) [RHEA:15889]
Step 2 of 2: phosphoribosylformylglycinamidine cyclo-ligase (EC 6.3.3.1). Genes: purM (D3876_13070, A0A418WM37)
  2-formamido-N(1)-(5-O-phospho-beta-D-ribosyl)acetamidine + ATP = 5-amino-1-(5-phospho-beta-D-ribosyl)imidazole + ADP + phosphate + H(+) [RHEA:23032]

Sub-pathway: 5-amino-1-(5-phospho-D-ribosyl)imidazole-4-carboxylate from 5-amino-1-(5-phospho-D-ribosyl)imidazole (N5-CAIR route)
Step 1 of 2: 5-(carboxyamino)imidazole ribonucleotide synthase (EC 6.3.4.18). Genes: purK (D3876_19740, A0A418W7T0)
  5-amino-1-(5-phospho-beta-D-ribosyl)imidazole + hydrogencarbonate + ATP = 5-carboxyamino-1-(5-phospho-D-ribosyl)imidazole + ADP + phosphate + 2 H(+) [RHEA:19317]
Step 2 of 2: 5-(carboxyamino)imidazole ribonucleotide mutase (EC 5.4.99.18). Genes: purE (D3876_19745, A0A418W894)
  5-carboxyamino-1-(5-phospho-D-ribosyl)imidazole + H(+) = 5-amino-1-(5-phospho-D-ribosyl)imidazole-4-carboxylate [RHEA:13193]

Sub-pathway: 5-amino-1-(5-phospho-D-ribosyl)imidazole-4-carboxamide from 5-amino-1-(5-phospho-D-ribosyl)imidazole-4-carboxylate
Step 1 of 2: phosphoribosylaminoimidazolesuccinocarboxamide synthase (EC 6.3.2.6). Genes: purC (D3876_10645, A0A418WKU9)
  5-amino-1-(5-phospho-D-ribosyl)imidazole-4-carboxylate + L-aspartate + ATP = (2S)-2-[5-amino-1-(5-phospho-beta-D-ribosyl)imidazole-4-carboxamido]succinate + ADP + phosphate + 2 H(+) [RHEA:22628]
Step 2 of 2: adenylosuccinate lyase (EC 4.3.2.2). Genes: D3876_16170 (A0A418W639)
  N(6)-(1,2-dicarboxyethyl)-AMP = fumarate + AMP [RHEA:16853]
  (2S)-2-[5-amino-1-(5-phospho-beta-D-ribosyl)imidazole-4-carboxamido]succinate = 5-amino-1-(5-phospho-beta-D-ribosyl)imidazole-4-carboxamide + fumarate [RHEA:23920]

Sub-pathway: formate from 10-formyl-5,6,7,8-tetrahydrofolate
Step 1 of 1: formyltetrahydrofolate deformylase (EC 3.5.1.10). Genes: purU (D3876_19180, A0A418W887)
  (6R)-10-formyltetrahydrofolate + H2O = (6S)-5,6,7,8-tetrahydrofolate + formate + H(+) [RHEA:19833]
